Cofactor and Prosthetic Group Biosynthesis in Actinomycetospora chiangmaiensis DSM 45062
Subsystem of EMBL GEMs Actinomycetospora chiangmaiensis DSM 45062, a genome-scale metabolic model of Actinomycetospora chiangmaiensis DSM 45062. It holds 123 reactions and 118 genes.
The model file names no subsystems; reactions are grouped by the subsystem or pathway that their identifiers have in BiGG, VMH, KEGG or MetaCyc, so a group may be only a fragment of its pathway.

- 4-amino-4-deoxychorismate -> 4-Aminobenzoate + H+ + Pyruvate in the cytosol. 4-aminobenzoate synthase (EC 4.1.3.38), encoded by WP_018333674.1.
- 4-Aminobenzoate + 6-hydroxymethyl-dihydropterin pyrophosphate -> Dihydropteroate + Diphosphate in the cytosol. Dihydropteroate synthase (EC 2.5.1.15), encoded by WP_033413734.1 or WP_033414528.1.
- ATP + Dihydropteroate + L-Glutamate -> ADP + 7,8-Dihydrofolate + H+ + Phosphate in the cytosol. Dihydrofolate synthase (EC 6.3.2.17), encoded by WP_018335412.1.
- 7,8-Dihydrofolate + H+ + NADPH <-> NADP+ + 5,6,7,8-Tetrahydrofolate in the cytosol. Dihydrofolate reductase (EC 1.5.1.3), no gene assigned.
- Glyceraldehyde 3-phosphate + H+ + Pyruvate -> CO2 + 1-deoxy-D-xylulose 5-phosphate in the cytosol. 1-deoxy-D-xylulose 5-phosphate synthase (EC 2.2.1.7), encoded by WP_018334487.1.
- 1-deoxy-D-xylulose 5-phosphate + H+ + NADPH -> 2-C-methyl-D-erythritol 4-phosphate + NADP+ in the cytosol. 1-deoxy-D-xylulose reductoisomerase (EC 1.1.1.267), encoded by WP_018334800.1.
- 2-C-methyl-D-erythritol 4-phosphate + CTP + H+ -> 4-(cytidine 5'-diphospho)-2-C-methyl-D-erythritol + Diphosphate in the cytosol. 2-C-methyl-D-erythritol 4-phosphate cytidylyltransferase (EC 2.7.7.60), encoded by WP_018333220.1.
- 4-(cytidine 5'-diphospho)-2-C-methyl-D-erythritol + ATP -> 2-phospho-4-(cytidine 5'-diphospho)-2-C-methyl-D-erythritol + ADP + H+ in the cytosol. 4-(cytidine 5'-diphospho)-2-C-methyl-D-erythritol kinase (EC 2.7.1.148), encoded by WP_018331064.1.
- 2-phospho-4-(cytidine 5'-diphospho)-2-C-methyl-D-erythritol -> 2-C-methyl-D-erythritol 2,4-cyclodiphosphate + CMP in the cytosol. 2-C-methyl-D-erythritol 2,4-cyclodiphosphate synthase (EC 4.6.1.12), encoded by WP_018333221.1.
- 2-C-methyl-D-erythritol 2,4-cyclodiphosphate + NADH -> 1-hydroxy-2-methyl-2-(E)-butenyl 4-diphosphate + H2O + NAD+ in the cytosol. 2C-methyl-D-erythritol 2,4 cyclodiphosphate dehydratase, encoded by WP_018332655.1 or WP_018334798.1.
- H+ + 1-hydroxy-2-methyl-2-(E)-butenyl 4-diphosphate + NADH -> Dimethylallyl diphosphate + H2O + NAD+ in the cytosol. 1-hydroxy-2-methyl-2-(E)-butenyl 4-diphosphate reductase (dmpp) (EC 1.17.1.2), encoded by WP_018333779.1 or WP_018335287.1.
- Dimethylallyl diphosphate + Isopentenyl diphosphate -> Geranyl diphosphate + Diphosphate in the cytosol. Dimethylallyltranstransferase (EC 2.5.1.1), encoded by WP_018330828.1 or WP_018335243.1 or WP_018335705.1.
- Geranyl diphosphate + Isopentenyl diphosphate -> Farnesyl diphosphate + Diphosphate in the cytosol. Geranyltranstransferase (EC 2.5.1.10), encoded by WP_018330828.1 or WP_018335301.1 or WP_018335705.1 or WP_033415150.1.
- Farnesyl diphosphate + 5 Isopentenyl diphosphate -> All-trans-Octaprenyl diphosphate + 5 Diphosphate in the cytosol. Octaprenyl pyrophosphate synthase (EC 2.5.1.90), encoded by WP_018330828.1.
- 1,4-Dihydroxy-2-naphthoate + All-trans-Octaprenyl diphosphate -> 2-Demethylmenaquinone 8 + CO2 + H+ + Diphosphate in the cytosol. 1,4-dihydroxy-2-naphthoate octaprenyltransferase, encoded by WP_018330802.1.
- 2-Demethylmenaquinone 8 + S-Adenosyl-L-methionine -> S-Adenosyl-L-homocysteine + H+ + Menaquinone 8 in the cytosol. S-adenosylmethione:2-demethylmenaquinone methyltransferase, encoded by WP_018332431.1 or WP_084681881.1.
- Isopentenyl diphosphate <-> Dimethylallyl diphosphate in the cytosol. Isopentenyl-diphosphate D-isomerase (EC 5.3.3.2), encoded by WP_018334135.1.
- H+ + 1-hydroxy-2-methyl-2-(E)-butenyl 4-diphosphate + NADH -> H2O + Isopentenyl diphosphate + NAD+ in the cytosol. 1-hydroxy-2-methyl-2-(E)-butenyl 4-diphosphate reductase (ipdp) (EC 1.17.1.2), encoded by WP_018333779.1 or WP_018335287.1.
- 1-deoxy-D-xylulose 5-phosphate + NAD+ + O-Phospho-4-hydroxy-L-threonine -> CO2 + H+ + 2 H2O + NADH + Pyridoxine 5'-phosphate + Phosphate in the cytosol. Pyridoxine 5'-phosphate synthase, no gene assigned.
- O2 + Pyridoxine 5'-phosphate -> Hydrogen peroxide + Pyridoxal 5'-phosphate in the cytosol. Pyridoxine 5'-phosphate oxidase (EC 1.4.3.5), encoded by WP_018330955.1 or WP_018334168.1.
- D-Alanine + Pyridoxal 5'-phosphate -> Pyridoxamine 5'-phosphate + Pyruvate in the cytosol. D-alanine transaminase, encoded by WP_018330565.1 or WP_018335040.1.
- H2O + Pyridoxamine 5'-phosphate -> Phosphate + Pyridoxamine in the cytosol. Hypothetical enyme (EC 3.1.3.74), encoded by WP_051085974.1.
- H2O + O2 + Pyridoxamine 5'-phosphate -> Hydrogen peroxide + Ammonium + Pyridoxal 5'-phosphate in the cytosol. Pyridoxamine 5'-phosphate oxidase (EC 1.4.3.5), encoded by WP_018330955.1 or WP_018334168.1.
- L-Alanine + Pyridoxal 5'-phosphate -> Pyridoxamine 5'-phosphate + Pyruvate in the cytosol. Alanine transaminase, encoded by WP_018330565.1 or WP_018335040.1.
- H2O + Pyridoxal 5'-phosphate -> Phosphate + Pyridoxal in the cytosol. Pyridoxal 5-phosphate phosphatase (EC 3.1.3.74), encoded by WP_051085974.1.
- ATP + Pyridoxal -> ADP + H+ + Pyridoxal 5'-phosphate in the cytosol. Pyridoxal kinase (EC 2.7.1.35), no gene assigned.
- H2O + Pyridoxine 5'-phosphate -> Phosphate + Pyridoxine in the cytosol. Pyridoxine 5-phosphate phosphatase (EC 3.1.3.74), encoded by WP_051085974.1.
- ATP + L-Cysteine + 1-deoxy-D-xylulose 5-phosphate + L-Tyrosine -> 4-Methyl-5-(2-phosphoethyl)-thiazole + L-Alanine + AMP + CO2 + H+ + H2O + Diphosphate + 4-Hydroxy-benzyl alcohol in the cytosol. Thiazole phosphate synthesis, encoded by WP_018332399.1 or WP_018332400.1 or WP_026204513.1.
- 2-Methyl-4-amino-5-hydroxymethylpyrimidine diphosphate + 4-Methyl-5-(2-phosphoethyl)-thiazole + H+ -> Diphosphate + Thiamin monophosphate in the cytosol. Thiamine-phosphate diphosphorylase (EC 2.5.1.3), encoded by WP_018332402.1.
- ATP + Thiamin monophosphate -> ADP + Thiamine diphosphate in the cytosol. Thiamine-phosphate kinase (EC 2.7.4.16), encoded by WP_018334875.1 or WP_018335160.1.
- 2-Oxoglutarate + H+ + Thiamine diphosphate -> CO2 + Succinate semialdehyde-thiamin diphosphate anion in the cytosol. 2-oxoglutarate decarboxylase (EC 4.1.1.71), encoded by WP_018330804.1.
- Isochorismate + Succinate semialdehyde-thiamin diphosphate anion -> 2-Succinyl-6-hydroxy-2,4-cyclohexadiene-1-carboxylate + Pyruvate + Thiamine diphosphate in the cytosol. 2-succinyl-6-hydroxy-2,4-cyclohexadiene 1-carboxylate synthase, encoded by WP_018330804.1.
- 2-Succinyl-6-hydroxy-2,4-cyclohexadiene-1-carboxylate -> H2O + O-Succinylbenzoate in the cytosol. O-succinylbenzoate-CoA synthase (EC 4.2.1.113), encoded by WP_018335182.1.
- ATP + CoA + O-Succinylbenzoate -> AMP + Diphosphate + O-Succinylbenzoyl-CoA in the cytosol. O-succinylbenzoate-CoA ligase (EC 6.2.1.26), encoded by WP_018333115.1 or WP_018335183.1.
- O-Succinylbenzoyl-CoA -> CoA + 1,4-Dihydroxy-2-naphthoate in the cytosol. Naphthoate synthase (EC 4.1.3.36), encoded by WP_018335186.1.
- 2-Demethylmenaquinol 8 + S-Adenosyl-L-methionine -> S-Adenosyl-L-homocysteine + H+ + Menaquinol 8 in the cytosol. S-adenosylmethione:2-demthylmenaquinole methyltransferase (menaquinone 8) (EC 2.1.1.163), encoded by WP_018333621.1 or WP_018333780.1 or WP_084681881.1.
- 5-Amino-6-(5'-phosphoribosylamino)uracil + H+ + NADPH -> 5-Amino-6-(5'-phosphoribitylamino)uracil + NADP+ in the cytosol. 5-amino-6-(5-phosphoribosylamino)uracil reductase (EC 1.1.1.193), encoded by WP_018334424.1.
- 5-Amino-6-(5'-phosphoribitylamino)uracil + H2O -> 4-(1-D-Ribitylamino)-5-aminouracil + Phosphate in the cytosol. Pyrimidine phosphatase (EC 3.1.3.-), no gene assigned.
- 4-(1-D-Ribitylamino)-5-aminouracil + 3,4-dihydroxy-2-butanone 4-phosphate -> 6,7-Dimethyl-8-(1-D-ribityl)lumazine + 2 H2O + Phosphate in the cytosol. Riboflavin synthase (EC 2.5.1.78), encoded by WP_018333641.1 and WP_018333643.1.
- 2 6,7-Dimethyl-8-(1-D-ribityl)lumazine -> 4-(1-D-Ribitylamino)-5-aminouracil + Riboflavin in the cytosol. Riboflavin synthase (EC 2.5.1.9), encoded by WP_018333641.1 and WP_018333643.1.
- ATP + Riboflavin -> ADP + FMN + H+ in the cytosol. Riboflavin kinase (EC 2.7.1.26), encoded by WP_018334712.1 or WP_026204921.1.
- ATP + FMN + H+ -> FAD + Diphosphate in the cytosol. FMN adenylyltransferase (EC 2.7.7.2), encoded by WP_026204921.1.
- FMN + H+ + NADH -> Reduced FMN + NAD+ in the cytosol. FMN reductase (EC 1.5.1.42), encoded by WP_018331519.1 or WP_018332668.1 or WP_018333717.1 or WP_026204498.1.
- FMN + H+ + NADPH -> Reduced FMN + NADP+ in the cytosol. FMN reductase (EC 1.5.1.39), encoded by WP_018331519.1 or WP_018333717.1 or WP_026204498.1.
- L-Aspartate + H+ -> Beta-Alanine + CO2 in the cytosol. Aspartate 1-decarboxylase (EC 4.1.1.15), encoded by WP_018333194.1 or WP_018335768.1.
- Beta-Alanine + ATP + (R)-Pantoate -> AMP + H+ + (R)-Pantothenate + Diphosphate in the cytosol. Pantothenate synthase (EC 6.3.2.1), encoded by WP_018333193.1.
- ATP + (R)-Pantothenate -> D-4'-Phosphopantothenate + ADP + H+ in the cytosol. Pantothenate kinase (EC 2.7.1.33), encoded by WP_018332312.1 or WP_018333195.1.
- D-4'-Phosphopantothenate + CTP + L-Cysteine -> N-((R)-4-Phosphopantothenoyl)-L-cysteine + CMP + H+ + Diphosphate in the cytosol. Phosphopantothenate-cysteine ligase (EC 6.3.2.5), encoded by WP_018333650.1.
- N-((R)-4-Phosphopantothenoyl)-L-cysteine + H+ -> CO2 + Pantetheine 4'-phosphate in the cytosol. Phosphopantothenoylcysteine decarboxylase (EC 4.1.1.36), encoded by WP_018333650.1.
- ATP + H+ + Pantetheine 4'-phosphate -> Dephospho-CoA + Diphosphate in the cytosol. Pantetheine-phosphate adenylyltransferase (EC 2.7.7.3), encoded by WP_018334853.1.
- ATP + Dephospho-CoA -> ADP + CoA + H+ in the cytosol. Dephospho-CoA kinase (EC 2.7.1.24), encoded by WP_051085997.1.
- L-Aspartate + Fumarate -> H+ + Iminoaspartate + Succinate in the cytosol. L-aspartate oxidase (EC 1.5.99), encoded by WP_018335633.1.
- Dihydroxyacetone phosphate + Iminoaspartate -> 2 H2O + Phosphate + Quinolinate in the cytosol. Quinolinate synthase (EC 2.5.1.72), encoded by WP_018335634.1.
- 2 H+ + 5-Phospho-alpha-D-ribose 1-diphosphate + Quinolinate -> CO2 + Nicotinate D-ribonucleotide + Diphosphate in the cytosol. Nicotinate-nucleotide diphosphorylase (carboxylating) (EC 2.4.2.19), encoded by WP_018335632.1.
- L-Cysteine + Dethiobiotin -> L-Alanine + Biotin + 2 H+ in the cytosol. Biotin synthase (ala-L producing), encoded by WP_018335639.1.
- Dethiobiotin + 2 Sulfur <-> Biotin + Hydrogen sulfide in the cytosol. Biotin synthase (EC 2.8.1.6), encoded by WP_018335639.1.
- ATP + Cobinamide + H+ <-> Adenosyl cobinamide + Inorganic triphosphate in the cytosol. Cobinamide adenyltransferase (EC 2.5.1.17), encoded by WP_018334728.1.
- ATP + Cob(I)alamin + H+ <-> Adenosylcobalamin + Inorganic triphosphate in the cytosol. Cob(I)alamin adenosyltransferase (EC 2.5.1.17), encoded by WP_018334728.1.
- ATP + Cobinamide + H2O -> Adenosyl cobinamide + Phosphate + Diphosphate in the cytosol. Cobinamide adenyltransferase, no gene assigned.
- ATP + Cob(I)alamin + H2O -> Adenosylcobalamin + Phosphate + Diphosphate in the cytosol. Cob(I)alamin adenosyltransferase (EC 2.5.1.17), no gene assigned.
- GTP + H2O -> Cyclic pyranopterin monophosphate + Diphosphate in the cytosol. Cyclic pyranopterin monophosphate synthase (EC 4.1.99.18), encoded by (WP_018332342.1 and WP_018332368.1) or (WP_018332368.1 and WP_018335346.1).
- Cyclic pyranopterin monophosphate + Cu2+ + 2 MoaD Protein with thiocarboxylate -> 5 H+ + 2 MoaD Protein with carboxylate + Molybdopterin in the cytosol. Molybdopterin synthase, no gene assigned.
- ATP + H+ + MoaD Protein with carboxylate -> MoaD Protein with bound AMP + Diphosphate in the cytosol. Molybdopterin synthase sulfurylase, no gene assigned.
- IscS with bound sulfur + MoaD Protein with bound AMP + NADH -> AMP + IscS sulfur acceptor protein + MoaD Protein with thiocarboxylate + NAD+ in the cytosol. MoaD sulfuration (nadh, assumed), no gene assigned.
- L-Cysteine + IscS sulfur acceptor protein -> L-Alanine + IscS with bound sulfur in the cytosol. ISC Cysteine desulfuration, encoded by WP_018334962.1.
- ATP + H+ + Molybdopterin -> Adenylated molybdopterin + Diphosphate in the cytosol. Molybdopterin adenylyltransferase (EC 2.7.7.75), encoded by WP_018332367.1.
- Molybdenum cofactor + Adenylated molybdopterin -> AMP + Bis-molybdenum cofactor + Cu2+ in the cytosol. Bis-molybdenum cofactor synthase, encoded by WP_026204506.1.
- Bis-molybdenum cofactor + GTP + H+ -> Bis-molybdopterin mono-guanine dinucleotide + Diphosphate in the cytosol. Bis-molybdopterin guanine dinucleotide synthase (single GDP), no gene assigned.
- Bis-molybdopterin mono-guanine dinucleotide + GTP + H+ -> Bis-molybdopterin guanine dinucleotide + Diphosphate in the cytosol. Bis-molybdopterin guanine dinucleotide synthase, no gene assigned.
- 2 H+ + Molybdate + Adenylated molybdopterin -> AMP + Cu2+ + H2O + Molybdenum cofactor in the cytosol. Molybdenum cofactor synthase, encoded by WP_026204506.1.
- D-Ribulose 5-phosphate -> 3,4-dihydroxy-2-butanone 4-phosphate + Formate + H+ in the cytosol. 3,4-Dihydroxy-2-butanone-4-phosphate synthase (EC 4.1.99.12), no gene assigned.
- D-Erythrose 4-phosphate + H2O + NAD+ <-> 4-Phospho-D-erythronate + 2 H+ + NADH in the cytosol. Erythrose 4-phosphate dehydrogenase (EC 1.2.1.72), encoded by WP_018333628.1.
- 4-Phospho-D-erythronate + NAD+ <-> H+ + NADH + 2-Oxo-3-hydroxy-4-phosphobutanoate in the cytosol. Erythronate 4-phosphate (4per) dehydrogenase (EC 1.1.1.290), encoded by WP_018332393.1.
- L-Glutamate + 2-Oxo-3-hydroxy-4-phosphobutanoate <-> 2-Oxoglutarate + O-Phospho-4-hydroxy-L-threonine in the cytosol. O-Phospho-4-hydroxy-L-threonine:2-oxoglutarate aminotransferase (EC 2.6.1.52), encoded by WP_084682093.1.
- H2O + O-Phospho-4-hydroxy-L-threonine -> 4-Hydroxy-L-threonine + Phosphate in the cytosol. 4-Hydroxy-L-threonine synthase (EC 4.2.3.1), encoded by WP_018335052.1.
- 4-Hydroxy-L-threonine + ATP -> ADP + H+ + O-Phospho-4-hydroxy-L-threonine in the cytosol. 4-Hydroxy-L-threonine kinase (EC 2.7.1), no gene assigned.
- FAD + H+ + NADH -> FADH2 + NAD+ in the cytosol. FAD reductase (EC 1.5.1.45), encoded by WP_026204498.1.
- FADH2 + 2 Fe3+ -> FAD + 2 Fe2+ + 2 H+ in the cytosol. Fe(III) reduction, encoded by WP_026204498.1.
- Fe2+ + Protoporphyrin -> 2 H+ + Protoheme in the cytosol. Ferrochelatase (EC 4.99.1.1), encoded by WP_018333570.1.
- Fe2+ + Sirohydrochlorin -> 3 H+ + Siroheme in the cytosol. Sirohydrochlorin ferrochelatase (EC 4.99.1.4), encoded by WP_018331822.1.
- ATP + L-Cysteine + L-Glutamate -> ADP + Gamma-L-Glutamyl-L-cysteine + H+ + Phosphate in the cytosol. Gamma-glutamylcysteine synthetase (EC 6.3.2.2), encoded by WP_018333592.1.
- ATP + Gamma-L-Glutamyl-L-cysteine + Glycine -> ADP + Reduced glutathione + H+ + Phosphate in the cytosol. Glutathione synthetase (EC 6.3.2.3), no gene assigned.
- Formaldehyde + Reduced glutathione <-> Hydroxymethylglutathione in the cytosol. Formaldehyde glutathione ligase (spontaneous) (EC 4.4.1.22), spontaneous (no gene).
- Hydroxymethylglutathione + NAD+ <-> S-Formylglutathione + H+ + NADH in the cytosol. Formaldehyde dehydrogenase (EC 1.1.1, 1.1.1.284), encoded by WP_018333765.1 or WP_018334013.1.
- S-Formylglutathione + H2O -> Formate + Reduced glutathione + H+ in the cytosol. S-Formylglutathione hydralase (EC 3.1.2.12), no gene assigned.
- Oxidized glutathione + H+ + NADPH <-> 2 Reduced glutathione + NADP+ in the cytosol. Glutathione oxidoreductase (EC 1.8.1.7), encoded by WP_026204932.1.
- GTP + H2O -> 2-Amino-4-hydroxy-6-(erythro-1,2,3-trihydroxypropyl)dihydropteridine triphosphate + Formate + H+ in the cytosol. GTP cyclohydrolase I (EC 3.5.4.16), encoded by WP_018333185.1.
- 2-Amino-4-hydroxy-6-(erythro-1,2,3-trihydroxypropyl)dihydropteridine triphosphate + H2O -> Dihydroneopterin monophosphate + H+ + Diphosphate in the cytosol. Dihydroneopterin triphosphate pyrophosphatase (EC 3.6.1.67), encoded by WP_018332722.1 or WP_018333902.1 or WP_018334287.1 or WP_018335269.1.
- Dihydroneopterin monophosphate + H2O -> Dihydroneopterin + Phosphate in the cytosol. Dihydroneopterin monophosphate dephosphorylase (EC 3.6.1.-), encoded by WP_018332722.1 or WP_018335719.1.
- Dihydroneopterin <-> 6-hydroxymethyl dihydropterin + Glycolaldehyde in the cytosol. Dihydroneopterin aldolase reversible (EC 4.1.2.25), encoded by WP_018333187.1.
- 6-hydroxymethyl dihydropterin + ATP -> 6-hydroxymethyl-dihydropterin pyrophosphate + AMP + H+ in the cytosol. 6-hydroxymethyl-dihydropterin pyrophosphokinase (EC 2.7.6.3), no gene assigned.
- ATP + GTP -> AMP + Guanosine 3'-diphosphate 5'-triphosphate + H+ in the cytosol. GTP diphosphokinase (EC 2.7.6.5), encoded by WP_033413941.1.
- Guanosine 3'-diphosphate 5'-triphosphate + H2O -> GTP + Diphosphate in the cytosol. Guanosine 3'-diphosphate 5'-triphosphate 3'-diphosphatase (EC 3.1.7.2), encoded by WP_085942415.1.
- Guanosine 3'-diphosphate 5'-triphosphate + H2O -> H+ + Phosphate + Guanosine 3',5'-bis(diphosphate) in the cytosol. Guanosine-5'-triphosphate,3'-diphosphate diphosphatase (EC 3.6.1.40), encoded by WP_018335318.1.
- H2O + Guanosine 3',5'-bis(diphosphate) -> GDP + Diphosphate in the cytosol. Guanosine-3',5'-bis(diphosphate) 3'-diphosphatase (EC 3.1.7.2), encoded by WP_085942415.1.
- 4-Amino-5-hydroxymethyl-2-methylpyrimidine + ATP -> 4-Amino-2-methyl-5-phosphomethylpyrimidine + ADP + H+ in the cytosol. Hydroxymethylpyrimidine kinase (ATP) (EC 2.7.1.49), encoded by WP_018332392.1.
- 4-Amino-2-methyl-5-phosphomethylpyrimidine + ATP -> 2-Methyl-4-amino-5-hydroxymethylpyrimidine diphosphate + ADP in the cytosol. Phosphomethylpyrimidine kinase (EC 2.7.4.7), encoded by WP_018332392.1.
- Chorismate <-> Isochorismate in the cytosol. Isochorismate synthase (EC 5.4.4.2), encoded by WP_018333071.1.
- H2O + Isochorismate -> 2,3-Dihydro-2,3-dihydroxybenzoate + Pyruvate in the cytosol. Isochorismatase (EC 3.3.2.1), encoded by WP_018331263.1.
- 2,3-Dihydro-2,3-dihydroxybenzoate + NAD+ <-> 2,3-Dihydroxybenzoate + H+ + NADH in the cytosol. 2,3-dihydro-2,3-dihydroxybenzoate dehydrogenase (EC 1.3.1.28), encoded by WP_018332495.1.
- 2,3-Dihydroxybenzoate + ATP + H+ -> (2,3-Dihydroxybenzoyl)adenylate + Diphosphate in the cytosol. 2,3-dihydroxybenzoate adenylate synthase (EC 2.7.7.58), encoded by WP_018331830.1.
- 3 (2,3-Dihydroxybenzoyl)adenylate + 3 L-seryl-AMP -> 6 AMP + Enterochelin + 9 H+ in the cytosol. Enterochelin synthase, encoded by WP_018333282.1.
- 2,3-Dihydroxybenzoate + ATP -> (2,3-Dihydroxybenzoyl)adenylate + Diphosphate in the cytosol. 2,3-dihydroxybenzoate adenylate synthase (EC 2.7.7.58), encoded by WP_018331830.1.
- 3-Methyl-2-oxobutanoate + H2O + 5,10-Methylenetetrahydrofolate -> 2-Dehydropantoate + 5,6,7,8-Tetrahydrofolate in the cytosol. 3-methyl-2-oxobutanoate hydroxymethyltransferase (EC 2.1.2.11), encoded by WP_018335772.1.
- 2-Dehydropantoate + H+ + NADPH -> NADP+ + (R)-Pantoate in the cytosol. 2-dehydropantoate 2-reductase (EC 1.1.1.169), encoded by WP_018332023.1 or WP_051086051.1 or WP_085942418.1.
- H2O + NAD+ -> AMP + 2 H+ + NMN in the cytosol. NAD diphosphatase (EC 3.6.1.9), encoded by WP_018334947.1 or WP_018335137.1.
- H2O + NMN -> H+ + Nicotinamide + Alpha-D-Ribose 5-phosphate in the cytosol. NMN nucleosidase (EC 3.2.2.14), no gene assigned.
- H2O + Nicotinamide -> Nicotinate + Ammonium in the cytosol. Nicotinamidase (EC 3.5.1.19), encoded by WP_018332521.1 or WP_018333481.1.
- ATP + NAD+ -> ADP + H+ + NADP+ in the cytosol. NAD kinase (EC 2.7.1.23), encoded by WP_018332208.1.
- ATP + N Ribosylnicotinamide C11H15N2O5 -> ADP + H+ + NMN in the cytosol. Ribosylnicotinamide kinase (EC 2.7.1.22), encoded by WP_018331469.1.
- ATP + H+ + L-Serine <-> Diphosphate + L-seryl-AMP in the cytosol. (L-seryl)adenylate synthase, encoded by WP_018332178.1 or WP_084681591.1.
- Coproporphyrinogen III + 2 H+ + O2 -> 2 CO2 + 2 H2O + Protoporphyrinogen IX in the cytosol. Coproporphyrinogen oxidase (O2 required) (EC 1.3.3.3), encoded by WP_018335536.1.
- 1.5 O2 + Protoporphyrinogen IX -> 3 H2O + Protoporphyrin in the cytosol. Protoporphyrinogen oxidase (aerobic) (EC 1.3.3.4), encoded by WP_018335045.1 or WP_033414875.1.
- L-Glutamate 1-semialdehyde <-> 5-Amino-4-oxopentanoate in the cytosol. Glutamate-1-semialdehyde aminotransferase (EC 5.4.3.8), encoded by WP_018334262.1 or WP_018334316.1 or WP_051085803.1.
- 2 5-Amino-4-oxopentanoate -> H+ + 2 H2O + Porphobilinogen in the cytosol. Porphobilinogen synthase (EC 4.2.1.24), encoded by WP_026204244.1.
- H2O + 4 Porphobilinogen -> Hydroxymethylbilane + 4 Ammonium in the cytosol. Hydroxymethylbilane synthase (EC 4.3.1.8), encoded by WP_026204243.1.
- Hydroxymethylbilane -> H2O + Uroporphyrinogen III in the cytosol. Uroporphyrinogen-III synthase (EC 4.2.1.75), encoded by WP_018330784.1.
- 2 S-Adenosyl-L-methionine + Uroporphyrinogen III -> 2 S-Adenosyl-L-homocysteine + Dihydrosirohydrochlorin + H+ in the cytosol. Uroporphyrinogen methyltransferase (EC 2.1.1.107), encoded by WP_018331822.1.
- Dihydrosirohydrochlorin + NAD+ -> H+ + NADH + Sirohydrochlorin in the cytosol. Sirohydrochlorin dehydrogenase (NAD) (EC 1.3.1.76), encoded by WP_018331822.1.
- Dihydrosirohydrochlorin + NAD+ -> H+ + NADH + Sirohydrochlorin 2 in the cytosol. SHCHD3, encoded by WP_018331822.1.
- 4 H+ + Uroporphyrinogen III -> 4 CO2 + Coproporphyrinogen III in the cytosol. Uroporphyrinogen decarboxylase (uroporphyrinogen III) (EC 4.1.1.37), encoded by WP_018334478.1.
- L-Glutamyl-tRNA(Glu) + H+ + NADPH -> L-Glutamate 1-semialdehyde + NADP+ + TRNA (Glu) in the cytosol. Glutamyl-tRNA reductase (EC 1.2.1.70), encoded by WP_026204242.1.
- ATP + L-Glutamate + TRNA (Glu) -> AMP + L-Glutamyl-tRNA(Glu) + Diphosphate in the cytosol. Glutamyl-tRNA synthetase (EC 6.1.1.24), encoded by WP_018333565.1.

Genes: WP_018335052.1, WP_018333674.1, WP_018330565.1, WP_018335040.1, WP_018333621.1, WP_018333780.1, WP_084681881.1, WP_018332431.1, WP_018334424.1, WP_018333194.1, WP_018335768.1, WP_018335633.1, WP_026204506.1, WP_018335639.1, WP_018334728.1, WP_018331064.1, WP_018332342.1, WP_018332368.1, WP_018335346.1, WP_018335536.1, WP_018332495.1, WP_018331830.1, WP_018335412.1, WP_018330802.1, WP_018333187.1, WP_033413734.1, WP_033414528.1, WP_018330828.1, WP_018335243.1, WP_018335705.1, WP_018333779.1, WP_018335287.1, WP_018332722.1, WP_018335719.1, WP_018333902.1, WP_018334287.1, WP_018335269.1, WP_051085997.1, WP_018332023.1, WP_051086051.1, WP_085942418.1, WP_018334800.1, WP_018334487.1, WP_018333628.1, WP_018333282.1, WP_026204498.1, WP_018333765.1, WP_018334013.1, WP_018333570.1, WP_026204921.1, WP_018331519.1, WP_018332668.1, WP_018333717.1, WP_018334262.1, WP_018334316.1, WP_051085803.1, WP_085942415.1, WP_018333592.1, WP_026204242.1, WP_018333565.1, WP_018335301.1, WP_033415150.1, WP_026204932.1, WP_018333185.1, WP_018335318.1, WP_033413941.1, WP_026204243.1, WP_018332392.1, WP_051085974.1, WP_018333071.1, WP_018331263.1, WP_018334962.1, WP_018334135.1, WP_018332655.1, WP_018334798.1, WP_018333221.1, WP_018333220.1, WP_018335772.1, WP_018332367.1, WP_018334947.1, WP_018335137.1, WP_018332208.1, WP_018332521.1, WP_018333481.1, WP_018335632.1, WP_018335186.1, WP_084682093.1, WP_018330804.1, WP_018333193.1, WP_018330955.1, WP_018334168.1, WP_018332393.1, WP_018332312.1, WP_018333195.1, WP_026204244.1, WP_018333650.1, WP_018335045.1, WP_033414875.1, WP_018334853.1, WP_018335634.1, WP_018334712.1, WP_018333641.1, WP_018333643.1, WP_018331469.1, WP_018332178.1, WP_084681591.1, WP_018331822.1, WP_018333115.1, WP_018335183.1, WP_018335182.1, WP_018332399.1, WP_018332400.1, WP_026204513.1, WP_018334875.1, WP_018335160.1, WP_018332402.1, WP_018330784.1, WP_018334478.1